MapMan bin: RNA biosynthesis > RNA polymerase II-dependent transcription > transcription initiation > TFIIh basal transcription factor complex > core module > component RAD3/XPD
Species: Oryza sativa ssp. japonica
Database: MapMan bin assignment (PLAZA 5.0)
Identifier: 15.3.3.5.1.1
Parent bin: RNA biosynthesis > RNA polymerase II-dependent transcription > transcription initiation > TFIIh basal transcription factor complex > core module

Genes assigned to this bin (1):
- LOC4337788 (general transcription and DNA repair factor IIH helicase subunit XPD)
